A KEGG organism pathway
Organism: Desulfurivibrio alkaliphilus (Prokaryotes > Bacteria > Thermodesulfobacteriota > Desulfurivibrio)
Genes are placed on KEGG's reference pathway by orthology. The organism may not use every step.

## Reactions
* L-Leucine <=> 4-Methyl-2-oxopentanoate. L-Leucine + 2-Oxoglutarate <=> 4-Methyl-2-oxopentanoate + L-Glutamate (R01090, EC 2.6.1.42). Catalysed by branched-chain amino acid aminotransferase: DaAHT2_2175.
* L-Valine <=> 3-Methyl-2-oxobutanoic acid. L-Valine + 2-Oxoglutarate <=> 3-Methyl-2-oxobutanoic acid + L-Glutamate (R01214, EC 2.6.1.42). Catalysed by branched-chain amino acid aminotransferase: DaAHT2_2175.
* L-Isoleucine <=> (S)-3-Methyl-2-oxopentanoic acid. L-Isoleucine + 2-Oxoglutarate <=> (S)-3-Methyl-2-oxopentanoic acid + L-Glutamate (R02199, EC 2.6.1.42). Catalysed by branched-chain amino acid aminotransferase: DaAHT2_2175.

This pathway is Valine, leucine and isoleucine degradation - Desulfurivibrio alkaliphilus.
KEGG pathway dak00280
Class: Metabolism > Amino acid metabolism
